Organism: Massilia glaciei. Proteins placed by automatic annotation (unreviewed entries).

Sub-pathway: L-kynurenine from L-tryptophan
Step 1 of 2: tryptophan 2,3-dioxygenase (EC 1.13.11.11). Genes: kynA (C7C56_003785, A0A2U2I5G5)
  L-tryptophan + O2 = N-formyl-L-kynurenine [RHEA:24536]

Pathway: L-tryptophan degradation via kynurenine pathway (amino-acid degradation) in Massilia glaciei.
